Purine metabolism - Devosia polycyclovorans
KEGG pathway dpv00230
Organism: Devosia polycyclovorans (Prokaryotes > Bacteria > Alphaproteobacteria > Devosia)
Genes are placed on KEGG's reference pathway by orthology. The organism may not use every step.
Class: Metabolism > Nucleotide metabolism

De novo purine biosynthesis, PRPP + glutamine => IMP (module M00048, complete in this genome)
Step 1: 5-Phospho-alpha-D-ribose 1-diphosphate + L-Glutamine => 5-Phosphoribosylamine. 5-Phosphoribosylamine + Diphosphate + L-Glutamate <=> L-Glutamine + 5-Phospho-alpha-D-ribose 1-diphosphate + H2O (R01072, EC 2.4.2.14). Catalysed by amidophosphoribosyltransferase: purF (ACE4RL_14280).
Step 2: 5-Phosphoribosylamine => 5'-Phosphoribosylglycinamide. ATP + 5-Phosphoribosylamine + Glycine <=> ADP + Orthophosphate + 5'-Phosphoribosylglycinamide (R04144, EC 6.3.4.13). Catalysed by phosphoribosylamine---glycine ligase: purD (ACE4RL_16615).
Step 3: 5'-Phosphoribosylglycinamide => 5'-Phosphoribosyl-N-formylglycinamide. 10-Formyltetrahydrofolate + 5'-Phosphoribosylglycinamide <=> Tetrahydrofolate + 5'-Phosphoribosyl-N-formylglycinamide (R04325, EC 2.1.2.2). Catalysed by phosphoribosylglycinamide formyltransferase 1: purN (ACE4RL_12025).
Step 4: 5'-Phosphoribosyl-N-formylglycinamide => 2-(Formamido)-N1-(5'-phosphoribosyl)acetamidine. ATP + 5'-Phosphoribosyl-N-formylglycinamide + L-Glutamine + H2O <=> ADP + Orthophosphate + 2-(Formamido)-N1-(5'-phosphoribosyl)acetamidine + L-Glutamate (R04463, EC 6.3.5.3). Catalysed by phosphoribosylformylglycinamidine synthase subunit PurS: purS (ACE4RL_10070); phosphoribosylformylglycinamidine synthase subunit PurQ / glutaminase: purQ (ACE4RL_10055); phosphoribosylformylglycinamidine synthase subunit PurL: purL (ACE4RL_10045).
Step 5: 2-(Formamido)-N1-(5'-phosphoribosyl)acetamidine => Aminoimidazole ribotide. ATP + 2-(Formamido)-N1-(5'-phosphoribosyl)acetamidine <=> ADP + Orthophosphate + Aminoimidazole ribotide (R04208, EC 6.3.3.1). Catalysed by phosphoribosylformylglycinamidine cyclo-ligase: purM (ACE4RL_12030).
Step 6: Aminoimidazole ribotide => 5-Carboxyamino-1-(5-phospho-D-ribosyl)imidazole. ATP + Aminoimidazole ribotide + HCO3- <=> ADP + Orthophosphate + 5-Carboxyamino-1-(5-phospho-D-ribosyl)imidazole (R07404, EC 6.3.4.18). Catalysed by 5-(carboxyamino)imidazole ribonucleotide synthase: ACE4RL_05330.
Step 7: 5-Carboxyamino-1-(5-phospho-D-ribosyl)imidazole <=> 1-(5-Phospho-D-ribosyl)-5-amino-4-imidazolecarboxylate (R07405, EC 5.4.99.18). Catalysed by 5-(carboxyamino)imidazole ribonucleotide mutase: purE (ACE4RL_05325).
Step 8: 1-(5-Phospho-D-ribosyl)-5-amino-4-imidazolecarboxylate <=> 1-(5'-Phosphoribosyl)-5-amino-4-(N-succinocarboxamide)-imidazole. ATP + 1-(5-Phospho-D-ribosyl)-5-amino-4-imidazolecarboxylate + L-Aspartate <=> ADP + Orthophosphate + 1-(5'-Phosphoribosyl)-5-amino-4-(N-succinocarboxamide)-imidazole (R04591, EC 6.3.2.6). Catalysed by phosphoribosylaminoimidazole-succinocarboxamide synthase: purC (ACE4RL_10075).
Step 9: 1-(5'-Phosphoribosyl)-5-amino-4-(N-succinocarboxamide)-imidazole <=> 1-(5'-Phosphoribosyl)-5-amino-4-imidazolecarboxamide. 1-(5'-Phosphoribosyl)-5-amino-4-(N-succinocarboxamide)-imidazole <=> Fumarate + 1-(5'-Phosphoribosyl)-5-amino-4-imidazolecarboxamide (R04559, EC 4.3.2.2). Catalysed by adenylosuccinate lyase: purB (ACE4RL_10105).
Step 10: 1-(5'-Phosphoribosyl)-5-amino-4-imidazolecarboxamide => 1-(5'-Phosphoribosyl)-5-formamido-4-imidazolecarboxamide. 10-Formyltetrahydrofolate + 1-(5'-Phosphoribosyl)-5-amino-4-imidazolecarboxamide <=> Tetrahydrofolate + 1-(5'-Phosphoribosyl)-5-formamido-4-imidazolecarboxamide (R04560, EC 2.1.2.3). Catalysed by phosphoribosylaminoimidazolecarboxamide formyltransferase / IMP cyclohydrolase: purH (ACE4RL_02675).
Step 11: 1-(5'-Phosphoribosyl)-5-formamido-4-imidazolecarboxamide <=> IMP. IMP + H2O <=> 1-(5'-Phosphoribosyl)-5-formamido-4-imidazolecarboxamide (R01127, EC 3.5.4.10). Catalysed by phosphoribosylaminoimidazolecarboxamide formyltransferase / IMP cyclohydrolase: purH.

Adenine ribonucleotide degradation, AMP => Urate (module M00958, complete in this genome)
Step 1: AMP => IMP. Reaction R00181. No gene is listed for this step.
Step 2: IMP => Inosine. IMP + H2O <=> Inosine + Orthophosphate (R01126, EC 3.1.3.5). Catalysed by 5'/3'-nucleotidase: surE (ACE4RL_12930); 5'-nucleotidase / UDP-sugar diphosphatase: ACE4RL_07675.
Step 3: From the substrate of step 1: AMP => Adenosine. AMP + H2O <=> Adenosine + Orthophosphate (R00183, EC 3.1.3.5). Catalysed by 5'/3'-nucleotidase: surE; 5'-nucleotidase / UDP-sugar diphosphatase: ACE4RL_07675.
Step 4: Adenosine => Inosine. Adenosine + H2O <=> Inosine + Ammonia (R01560, EC 3.5.4.4). Catalysed by purine-nucleoside/S-methyl-5'-thioadenosine phosphorylase / adenosine deaminase: pgeF (ACE4RL_08065).
Step 5: Inosine <=> Hypoxanthine. Inosine + Orthophosphate <=> Hypoxanthine + alpha-D-Ribose 1-phosphate (R01863, EC 2.4.2.1). Catalysed by purine-nucleoside phosphorylase: ACE4RL_17735; purine-nucleoside phosphorylase: deoD (ACE4RL_04115); purine-nucleoside/S-methyl-5'-thioadenosine phosphorylase / adenosine deaminase: pgeF.
Step 6: Hypoxanthine => Xanthine. Hypoxanthine + NAD+ + H2O <=> Xanthine + NADH + H+ (R01768, EC 1.17.1.4). Catalysed by xanthine dehydrogenase small subunit: xdhA (ACE4RL_07810); xanthine dehydrogenase large subunit: xdhB (ACE4RL_07815).
Step 7: Xanthine => Urate. Xanthine + NAD+ + H2O <=> Urate + NADH + H+ (R02103, EC 1.17.1.4). Catalysed by xanthine dehydrogenase small subunit: xdhA; xanthine dehydrogenase large subunit: xdhB.

Guanine ribonucleotide biosynthesis, IMP => GDP,GTP (module M00050, complete in this genome)
Step 1: IMP => Xanthosine 5'-phosphate. IMP + NAD+ + H2O <=> Xanthosine 5'-phosphate + NADH + H+ (R01130, EC 1.1.1.205). Catalysed by IMP dehydrogenase: guaB (ACE4RL_14335).
Step 2: Xanthosine 5'-phosphate => GMP. ATP + Xanthosine 5'-phosphate + Ammonia <=> AMP + Diphosphate + GMP (R01230, EC 6.3.5.2). Catalysed by GMP synthase (glutamine-hydrolysing): guaA (ACE4RL_14315). Alternatively: ATP + Xanthosine 5'-phosphate + L-Glutamine + H2O <=> AMP + Diphosphate + GMP + L-Glutamate (R01231, EC 6.3.5.2). Catalysed by GMP synthase (glutamine-hydrolysing): guaA.
Step 3: GMP <=> GDP. ATP + GMP <=> ADP + GDP (R00332, EC 2.7.4.8). Catalysed by guanylate kinase: gmk (ACE4RL_14195).
Step 4: GDP <=> GTP. ATP + GDP <=> ADP + GTP (R00330, EC 2.7.4.6). Catalysed by nucleoside-diphosphate kinase: ndk (ACE4RL_14130).

Adenine ribonucleotide biosynthesis, IMP => ADP,ATP (module M00049, complete in this genome)
Step 1: IMP => N6-(1,2-Dicarboxyethyl)-AMP. GTP + IMP + L-Aspartate <=> GDP + Orthophosphate + N6-(1,2-Dicarboxyethyl)-AMP (R01135, EC 6.3.4.4). Catalysed by adenylosuccinate synthase: ACE4RL_05490.
Step 2: N6-(1,2-Dicarboxyethyl)-AMP => AMP. N6-(1,2-Dicarboxyethyl)-AMP <=> Fumarate + AMP (R01083, EC 4.3.2.2). Catalysed by adenylosuccinate lyase: purB.
Step 3: AMP <=> ADP. ATP + AMP <=> 2 ADP (R00127, EC 2.7.4.3). Catalysed by adenylate kinase: ACE4RL_11220.
Step 4: ADP <=> ATP. ATP + NDP <=> ADP + Nucleoside triphosphate (R00331, EC 2.7.4.6). Catalysed by nucleoside-diphosphate kinase: ndk.

Deoxyribonucleotide biosynthesis, ADP/GDP/CDP/UDP => dATP/dGTP/dCTP/dUTP (module M00053, complete in this genome)
Step 1: ADP => dADP. dADP + Thioredoxin disulfide + H2O <=> Thioredoxin + ADP (R02017, EC 1.17.4.1). Catalysed by ribonucleoside-diphosphate reductase alpha chain: nrdE (ACE4RL_14800); ribonucleoside-diphosphate reductase beta chain: nrdF (ACE4RL_14795).
Step 2: dADP <=> dATP. ATP + dADP <=> ADP + dATP (R01137, EC 2.7.4.6). Catalysed by nucleoside-diphosphate kinase: ndk.
Step 3: New starting compound: GDP => dGDP. dGDP + Thioredoxin disulfide + H2O <=> GDP + Thioredoxin (R02019, EC 1.17.4.1). Catalysed by ribonucleoside-diphosphate reductase alpha chain: nrdE; ribonucleoside-diphosphate reductase beta chain: nrdF.
Step 4: dGDP <=> dGTP. ATP + dGDP <=> ADP + dGTP (R01857, EC 2.7.4.6). Catalysed by nucleoside-diphosphate kinase: ndk.
Step 5: New starting compound: CDP => dCDP. dCDP + Thioredoxin disulfide + H2O <=> Thioredoxin + CDP (R02024, EC 1.17.4.1). Catalysed by ribonucleoside-diphosphate reductase alpha chain: nrdE; ribonucleoside-diphosphate reductase beta chain: nrdF.
Step 6: dCDP => dCTP. ATP + dCDP <=> ADP + dCTP (R02326, EC 2.7.4.6). Catalysed by nucleoside-diphosphate kinase: ndk.
Step 7: New starting compound: UDP => dUDP. dUDP + Thioredoxin disulfide + H2O <=> Thioredoxin + UDP (R02018, EC 1.17.4.1). Catalysed by ribonucleoside-diphosphate reductase alpha chain: nrdE; ribonucleoside-diphosphate reductase beta chain: nrdF.
Step 8: dUDP => dUTP. ATP + dUDP <=> ADP + dUTP (R02331, EC 2.7.4.6). Catalysed by nucleoside-diphosphate kinase: ndk.

Guanine ribonucleotide degradation, GMP => Urate (module M00959, complete in this genome)
Step 1: GMP => Guanosine. GMP + H2O <=> Guanosine + Orthophosphate (R01227, EC 3.1.3.5). Catalysed by 5'/3'-nucleotidase: surE; 5'-nucleotidase / UDP-sugar diphosphatase: ACE4RL_07675.
Step 2: Guanosine <=> Guanine. Guanosine + Orthophosphate <=> Guanine + alpha-D-Ribose 1-phosphate (R02147, EC 2.4.2.1). Catalysed by purine-nucleoside phosphorylase: ACE4RL_17735; purine-nucleoside phosphorylase: deoD; purine-nucleoside/S-methyl-5'-thioadenosine phosphorylase / adenosine deaminase: pgeF.
Step 3: Guanine => Xanthine. Guanine + H2O <=> Xanthine + Ammonia (R01676, EC 3.5.4.3). Catalysed by guanine deaminase: guaD (ACE4RL_07850).
Step 4: Xanthine => Urate. Reaction R02103 (xdhA, xdhB), as in step 7 of module M00958.

Further reactions
* 5-Hydroxyisourate => 5-Hydroxy-2-oxo-4-ureido-2,5-dihydro-1H-imidazole-5-carboxylate. 5-Hydroxyisourate + H2O <=> 5-Hydroxy-2-oxo-4-ureido-2,5-dihydro-1H-imidazole-5-carboxylate (R06601, EC 3.5.2.17). Catalysed by 5-hydroxyisourate hydrolase: uraH (ACE4RL_07805).
* (S)-Allantoin <=> Allantoate. (S)-Allantoin + H2O <=> Allantoate (R02425, EC 3.5.2.5). Catalysed by allantoinase: ACE4RL_14630; allantoinase: ACE4RL_06485, puuE (ACE4RL_07770).
* D-Ribose 5-phosphate => 5-Phospho-alpha-D-ribose 1-diphosphate. ATP + D-Ribose 5-phosphate <=> AMP + 5-Phospho-alpha-D-ribose 1-diphosphate (R01049, EC 2.7.6.1). Catalysed by ribose-phosphate pyrophosphokinase: ACE4RL_08060, ACE4RL_12080.
* 1-(5'-Phosphoribosyl)-5-amino-4-imidazolecarboxamide <=> 5-Amino-4-imidazolecarboxyamide. 1-(5'-Phosphoribosyl)-5-amino-4-imidazolecarboxamide + Diphosphate <=> 5-Amino-4-imidazolecarboxyamide + 5-Phospho-alpha-D-ribose 1-diphosphate (R04378, EC 2.4.2.7). Catalysed by adenine phosphoribosyltransferase: ACE4RL_07990.
* AMP => Adenine. AMP + H2O <=> Adenine + D-Ribose 5-phosphate (R00182, EC 3.2.2.4). Catalysed by AMP nucleosidase: ACE4RL_12260.
* Adenine => Hypoxanthine. Adenine + H2O <=> Hypoxanthine + Ammonia (R01244, EC 3.5.4.2). Catalysed by adenine deaminase: ade (ACE4RL_07870).
* Hypoxanthine => IMP. IMP + Diphosphate <=> Hypoxanthine + 5-Phospho-alpha-D-ribose 1-diphosphate (R01132, EC 2.4.2.8). Catalysed by hypoxanthine phosphoribosyltransferase: hpt (ACE4RL_05020).
* Adenine <=> Deoxyadenosine. Deoxyadenosine + Orthophosphate <=> Adenine + 2-Deoxy-D-ribose 1-phosphate (R02557, EC 2.4.2.1). Catalysed by purine-nucleoside phosphorylase: ACE4RL_17735; purine-nucleoside phosphorylase: deoD.
* dAMP <=> dADP. ATP + dAMP <=> ADP + dADP (R01547, EC 2.7.4.3). Catalysed by adenylate kinase: ACE4RL_11220.
* dAMP <=> Deoxyadenosine. dAMP + H2O <=> Deoxyadenosine + Orthophosphate (R02088, EC 3.1.3.5, 3.1.3.89). Catalysed by 5'/3'-nucleotidase: surE; 5'-nucleotidase: ACE4RL_04550, ACE4RL_16220; 5'-nucleotidase / UDP-sugar diphosphatase: ACE4RL_07675.
* Deoxyinosine <=> Hypoxanthine. Deoxyinosine + Orthophosphate <=> Hypoxanthine + 2-Deoxy-D-ribose 1-phosphate (R02748, EC 2.4.2.1). Catalysed by purine-nucleoside phosphorylase: ACE4RL_17735; purine-nucleoside phosphorylase: deoD.
* AMP <=> Adenine. AMP + Diphosphate <=> Adenine + 5-Phospho-alpha-D-ribose 1-diphosphate (R00190, EC 2.4.2.7). Catalysed by adenine phosphoribosyltransferase: ACE4RL_07990.
* Adenosine <=> Adenine. Adenosine + Orthophosphate <=> Adenine + alpha-D-Ribose 1-phosphate (R01561, EC 2.4.2.1). Catalysed by purine-nucleoside phosphorylase: ACE4RL_17735; purine-nucleoside phosphorylase: deoD; purine-nucleoside/S-methyl-5'-thioadenosine phosphorylase / adenosine deaminase: pgeF.
* Xanthine => Xanthosine 5'-phosphate. Xanthosine 5'-phosphate + Diphosphate <=> Xanthine + 5-Phospho-alpha-D-ribose 1-diphosphate (R02142, EC 2.4.2.22, 2.4.2.8). Catalysed by hypoxanthine phosphoribosyltransferase: hpt; xanthine phosphoribosyltransferase: gpt (ACE4RL_10170).
* Xanthosine 5'-phosphate => Xanthosine. Xanthosine 5'-phosphate + H2O <=> Xanthosine + Orthophosphate (R02719, EC 3.1.3.5). Catalysed by 5'/3'-nucleotidase: surE; 5'-nucleotidase / UDP-sugar diphosphatase: ACE4RL_07675.
* Xanthosine <=> Xanthine. Xanthosine + Orthophosphate <=> Xanthine + alpha-D-Ribose 1-phosphate (R02297, EC 2.4.2.1). Catalysed by purine-nucleoside phosphorylase: ACE4RL_17735; purine-nucleoside phosphorylase: deoD.
* (S)-Ureidoglycine => (S)-Ureidoglycolate. (S)-Ureidoglycine + H2O <=> (S)-Ureidoglycolate + Ammonia (R05554, EC 3.5.3.26). Catalysed by (S)-ureidoglycine aminohydrolase: ACE4RL_07755.
* (S)-Ureidoglycolate <=> Urea + Glyoxylate. (S)-Ureidoglycolate <=> Glyoxylate + Urea (R00776, EC 4.3.2.3). Catalysed by ureidoglycolate lyase: ACE4RL_06490, ACE4RL_07750.
* Urea => HCO3- + Ammonia. Urea + 2 H2O <=> HCO3- + 2 Ammonia (R13420, EC 3.5.1.5). Catalysed by urease subunit alpha: ureC (ACE4RL_08835); urease subunit beta: ACE4RL_08845; urease subunit gamma: ACE4RL_08855.
* ATP => AMP. ATP + H2O <=> AMP + Diphosphate (R00087, EC 3.6.1.9). Catalysed by nucleoside triphosphate diphosphatase: mazG (ACE4RL_12190).
* ATP => 3',5'-Cyclic AMP. ATP <=> 3',5'-Cyclic AMP + Diphosphate (R00089, EC 4.6.1.1). Catalysed by adenylate cyclase: ACE4RL_13720.
* Guanine => GMP. GMP + Diphosphate <=> Guanine + 5-Phospho-alpha-D-ribose 1-diphosphate (R01229, EC 2.4.2.22, 2.4.2.8). Catalysed by hypoxanthine phosphoribosyltransferase: hpt; xanthine phosphoribosyltransferase: gpt.
* dGTP => dGMP. dGTP + H2O <=> dGMP + Diphosphate (R01855, EC 3.6.1.-). Catalysed by XTP/dITP diphosphohydrolase: rdgB (ACE4RL_01575).
* dGMP <=> Deoxyguanosine. dGMP + H2O <=> Deoxyguanosine + Orthophosphate (R01968, EC 3.1.3.5, 3.1.3.89). Catalysed by 5'/3'-nucleotidase: surE; 5'-nucleotidase: ACE4RL_04550, ACE4RL_16220; 5'-nucleotidase / UDP-sugar diphosphatase: ACE4RL_07675.
* dGMP <=> dGDP. ATP + dGMP <=> ADP + dGDP (R02090, EC 2.7.4.8). Catalysed by guanylate kinase: gmk.
* N6-Succino-2-amino-2'-deoxyadenylate => dZMP. N6-Succino-2-amino-2'-deoxyadenylate <=> dZMP + Fumarate (R12851, EC 4.3.2.2). Catalysed by adenylosuccinate lyase: purB.
* dZMP => dZDP. dZMP + ATP <=> dZDP + ADP (R12852, EC 2.7.4.8). Catalysed by guanylate kinase: gmk.
* dZDP => dZTP. dZDP + ATP <=> dZTP + ADP (R12853, EC 2.7.4.6). Catalysed by nucleoside-diphosphate kinase: ndk.
* Deoxyguanosine <=> Guanine. Deoxyguanosine + Orthophosphate <=> Guanine + 2-Deoxy-D-ribose 1-phosphate (R01969, EC 2.4.2.1). Catalysed by purine-nucleoside phosphorylase: ACE4RL_17735; purine-nucleoside phosphorylase: deoD.
* dGTP => Deoxyguanosine. dGTP + H2O <=> Deoxyguanosine + Triphosphate (R01856, EC 3.1.5.1). Catalysed by dGTPase: ACE4RL_12975.
* GTP => GMP. GTP + H2O <=> GMP + Diphosphate (R00426, EC 3.6.1.9). Catalysed by nucleoside triphosphate diphosphatase: mazG.
* GTP => Guanosine 3'-diphosphate 5'-triphosphate. ATP + GTP <=> AMP + Guanosine 3'-diphosphate 5'-triphosphate (R00429, EC 2.7.6.5). Catalysed by GTP diphosphokinase / guanosine-3',5'-bis(diphosphate) 3'-diphosphatase: ACE4RL_13930.
* Guanosine 3'-diphosphate 5'-triphosphate <=> Guanosine 3',5'-bis(diphosphate). Guanosine 3'-diphosphate 5'-triphosphate + H2O <=> Guanosine 3',5'-bis(diphosphate) + Orthophosphate (R03409, EC 3.6.1.11, 3.6.1.40). Catalysed by exopolyphosphatase / guanosine-5'-triphosphate,3'-diphosphate pyrophosphatase: ACE4RL_12050, ACE4RL_14360.
* Guanosine 3',5'-bis(diphosphate) <=> GDP. Guanosine 3',5'-bis(diphosphate) + H2O <=> GDP + Diphosphate (R00336, EC 3.1.7.2). Catalysed by GTP diphosphokinase / guanosine-3',5'-bis(diphosphate) 3'-diphosphatase: ACE4RL_13930.
* GTP => 3',5'-Cyclic GMP. GTP <=> 3',5'-Cyclic GMP + Diphosphate (R00434, EC 4.6.1.1). Catalysed by adenylate cyclase: ACE4RL_13720.
* IDP <=> ITP. ATP + IDP <=> ADP + ITP (R00722, EC 2.7.4.6). Catalysed by nucleoside-diphosphate kinase: ndk.
* ITP => IMP. ITP + H2O <=> IMP + Diphosphate (R00720, EC 3.6.1.66). Catalysed by XTP/dITP diphosphohydrolase: rdgB; nucleoside triphosphate diphosphatase: mazG.
* alpha-D-Ribose 1-phosphate <=> D-Ribose 5-phosphate (R01057, EC 5.4.2.2, 5.4.2.7). Catalysed by phosphoglucomutase: ACE4RL_08785; phosphopentomutase: ACE4RL_17715.
* XTP => Xanthosine 5'-phosphate. XTP + H2O <=> Xanthosine 5'-phosphate + Diphosphate (R02720, EC 3.6.1.66). Catalysed by XTP/dITP diphosphohydrolase: rdgB.
* dIDP <=> dITP. ATP + dIDP <=> ADP + dITP (R03530, EC 2.7.4.6). Catalysed by nucleoside-diphosphate kinase: ndk.
* dITP => 2'-Deoxyinosine 5'-phosphate. dITP + H2O <=> 2'-Deoxyinosine 5'-phosphate + Diphosphate (R03531, EC 3.6.1.66). Catalysed by XTP/dITP diphosphohydrolase: rdgB.
* 2',3'-Cyclic AMP => 3'-AMP. 2',3'-Cyclic AMP + H2O <=> 3'-AMP (R03537, EC 3.1.4.16). Catalysed by 2',3'-cyclic-nucleotide 2'-phosphodiesterase / 3'-nucleotidase: ACE4RL_08535; 2',3'-cyclic-nucleotide 2'-phosphodiesterase: ACE4RL_05995.
* 3'-AMP => Adenosine. 3'-AMP + H2O <=> Adenosine + Orthophosphate (R01562, EC 3.1.3.6). Catalysed by 2',3'-cyclic-nucleotide 2'-phosphodiesterase / 3'-nucleotidase: ACE4RL_08535; 5'/3'-nucleotidase: surE.
* 2',3'-Cyclic GMP => Guanosine 3'-phosphate. 2',3'-Cyclic GMP + H2O <=> Guanosine 3'-phosphate (R05135, EC 3.1.4.16). Catalysed by 2',3'-cyclic-nucleotide 2'-phosphodiesterase / 3'-nucleotidase: ACE4RL_08535; 2',3'-cyclic-nucleotide 2'-phosphodiesterase: ACE4RL_05995.
* Guanosine 3'-phosphate => Guanosine. Guanosine 3'-phosphate + H2O <=> Guanosine + Orthophosphate (R02148, EC 3.1.3.6). Catalysed by 2',3'-cyclic-nucleotide 2'-phosphodiesterase / 3'-nucleotidase: ACE4RL_08535; 5'/3'-nucleotidase: surE.
* Sulfate => Adenylyl sulfate. ATP + Sulfate <=> Diphosphate + Adenylyl sulfate (R00529, EC 2.7.7.4). Catalysed by bifunctional enzyme CysN/CysC: cysN (ACE4RL_10630); sulfate adenylyltransferase subunit 2: cysD (ACE4RL_10625).
* Adenylyl sulfate => 3'-Phosphoadenylyl sulfate. ATP + Adenylyl sulfate <=> ADP + 3'-Phosphoadenylyl sulfate (R00509, EC 2.7.1.25). Catalysed by bifunctional enzyme CysN/CysC: cysN.

Modules complete in this genome
* De novo purine biosynthesis, PRPP + glutamine => IMP (M00048)
* Adenine ribonucleotide biosynthesis, IMP => ADP,ATP (M00049)
* Guanine ribonucleotide biosynthesis, IMP => GDP,GTP (M00050)
* Deoxyribonucleotide biosynthesis, ADP/GDP/CDP/UDP => dATP/dGTP/dCTP/dUTP (M00053)
* PRPP biosynthesis, ribose-5P => PRPP (M00005)
* Guanine ribonucleotide degradation, GMP => Urate (M00959)
* Adenine ribonucleotide degradation, AMP => Urate (M00958)
